A KEGG organism pathway
Organism: Cobetia sp. AM6 (Prokaryotes > Bacteria > other Gammaproteobacteria > Cobetia)
Projected from a reference pathway through KEGG orthologs, so not all of it need apply to this organism.

[Reaction sequence 1]
1) D-Galactonate => 2-Dehydro-3-deoxy-D-galactonate. D-Galactonate <=> 2-Dehydro-3-deoxy-D-galactonate + H2O (R03033, EC 4.2.1.6). Catalysed by galactonate dehydratase: CLAM6_17680.
2) 2-Dehydro-3-deoxy-D-galactonate => 2-Dehydro-3-deoxy-6-phospho-D-galactonate. ATP + 2-Dehydro-3-deoxy-D-galactonate <=> ADP + 2-Dehydro-3-deoxy-6-phospho-D-galactonate (R03387, EC 2.7.1.58). Catalysed by 2-dehydro-3-deoxygalactonokinase: CLAM6_17700.
3) 2-Dehydro-3-deoxy-6-phospho-D-galactonate => D-Glyceraldehyde 3-phosphate. 2-Dehydro-3-deoxy-6-phospho-D-galactonate <=> Pyruvate + D-Glyceraldehyde 3-phosphate (R01064, EC 4.1.2.21). Catalysed by 2-dehydro-3-deoxyphosphogalactonate aldolase: eda_2 (CLAM6_17710).
4) D-Glyceraldehyde 3-phosphate => 3-Phospho-D-glyceroyl phosphate. D-Glyceraldehyde 3-phosphate + Orthophosphate + NAD+ <=> 3-Phospho-D-glyceroyl phosphate + NADH + H+ (R01061, EC 1.2.1.12). Catalysed by glyceraldehyde 3-phosphate dehydrogenase (phosphorylating): CLAM6_08570, gap (CLAM6_26930).
5) 3-Phospho-D-glyceroyl phosphate => 3-Phospho-D-glycerate. ATP + 3-Phospho-D-glycerate <=> ADP + 3-Phospho-D-glyceroyl phosphate (R01512, EC 2.7.2.3). Catalysed by phosphoglycerate kinase: pgk (CLAM6_33950).

[Further reactions]
UDP-alpha-D-galactose <=> UDP-glucose. UDP-glucose <=> UDP-alpha-D-galactose (R00291, EC 5.1.3.2). Catalysed by UDP-glucose 4-epimerase: galE-1 (CLAM6_24590).
Galactitol => D-Tagatose. Galactitol + NAD+ <=> D-Tagatose + NADH + H+ (R02928, EC 1.1.1.16). Catalysed by galactitol 2-dehydrogenase / sorbitol dehydrogenase: CLAM6_11490.
D-Tagatose 6-phosphate <=> D-Tagatose 1,6-bisphosphate. D-Tagatose 6-phosphate + ATP <=> D-Tagatose 1,6-bisphosphate + ADP (R03236, EC 2.7.1.11). Catalysed by ATP-dependent phosphofructokinase / diphosphate-dependent phosphofructokinase: pfp (CLAM6_08170).
D-Galactose => D-Galactono-1,4-lactone. D-Galactose + NAD+ <=> D-Galactono-1,4-lactone + NADH + H+ (R01094, EC 1.1.1.48). Catalysed by galactose dehydrogenase: CLAM6_17690.
D-Galactose => D-Galactono-1,4-lactone. D-Galactose + NADP+ <=> D-Galactono-1,4-lactone + NADPH + H+ (R01097, EC 1.1.1.120, 1.1.1.48). Catalysed by galactose dehydrogenase: CLAM6_17690.
alpha-D-Glucose <=> alpha-D-Glucose 6-phosphate. ATP + alpha-D-Glucose <=> ADP + alpha-D-Glucose 6-phosphate (R01786, EC 2.7.1.2). Catalysed by glucokinase: glk (CLAM6_26950).
Galactan => D-Galactose. Galactan + H2O <=> D-Galactose + Galactan (R01105, EC 3.2.1.23). Catalysed by beta-galactosidase: CLAM6_17740.
alpha-D-Galactosyl-(1->3)-1D-myo-inositol <=> D-Galactose + myo-Inositol. alpha-D-Galactosyl-(1->3)-1D-myo-inositol + H2O <=> myo-Inositol + D-Galactose (R01194, EC 3.2.1.22). Catalysed by alpha-galactosidase: CLAM6_17730.
Raffinose => Sucrose. Raffinose + H2O <=> D-Galactose + Sucrose (R01103, EC 3.2.1.22). Catalysed by alpha-galactosidase: CLAM6_17730.
Melibiose => D-Galactose + D-Glucose. Melibiose + H2O <=> D-Galactose + D-Glucose (R01101, EC 3.2.1.22). Catalysed by alpha-galactosidase: CLAM6_17730.
Stachyose => D-Galactose + Raffinose. Stachyose + H2O <=> Raffinose + D-Galactose (R03634, EC 3.2.1.22). Catalysed by alpha-galactosidase: CLAM6_17730.
D-Gal alpha 1->6D-Gal alpha 1->6D-Glucose => Melibiose + D-Galactose. D-Gal alpha 1->6D-Gal alpha 1->6D-Glucose + H2O <=> D-Galactose + Melibiose (R05549, EC 3.2.1.22). Catalysed by alpha-galactosidase: CLAM6_17730.
D-Glucose 1-phosphate <=> UDP-glucose. UTP + D-Glucose 1-phosphate <=> Diphosphate + UDP-glucose (R00289, EC 2.7.7.9). Catalysed by UTP--glucose-1-phosphate uridylyltransferase: galU (CLAM6_16990).
D-Glucose 1-phosphate <=> alpha-D-Glucose 6-phosphate (R00959, EC 5.4.2.2). Catalysed by phosphomannomutase / phosphoglucomutase: algC (CLAM6_31890).
3-beta-D-Galactosyl-sn-glycerol <=> Glycerol + D-Galactose. 3-beta-D-Galactosyl-sn-glycerol + H2O <=> D-Galactose + Glycerol (R01104, EC 3.2.1.22). Catalysed by alpha-galactosidase: CLAM6_17730.
Epimelibiose <=> D-Mannose + D-Galactose. Epimelibiose + H2O <=> D-Mannose + D-Galactose (R01329, EC 3.2.1.22). Catalysed by alpha-galactosidase: CLAM6_17730.
Melibiitol <=> D-Sorbitol + D-Galactose. Melibiitol + H2O <=> D-Sorbitol + D-Galactose (R02926, EC 3.2.1.22). Catalysed by alpha-galactosidase: CLAM6_17730.

The pathway described above: Galactose metabolism - Cobetia sp. AM6
KEGG pathway cobe00052
Class: Metabolism > Carbohydrate metabolism

[Modules complete in this genome]
Galactonate degradation, De Ley-Doudoroff pathway, galactonate => glycerate-3P (M00552)
